16bestgem Fragilariopsis cylindrus: TCA cycle VII (acetate-producers)
Organism: Fragilariopsis cylindrus
4 reactions and 14 genes.

reaction | equation | compartment | EC | gene rule | PMID
CITSYN-RXN: condensing enzyme | acetyl-CoA + H2O + oxaloacetate => citrate + coenzyme A + H+ | cytosol | - | (FRACYDRAFT_224559) or (FRACYDRAFT_273692) | -
FUMHYDR-RXN: fumarase precursor | (S)-malate <=> fumarate + H2O | cytosol | - | (FRACYDRAFT_209986) or (FRACYDRAFT_180252) or (FRACYDRAFT_208253) or (FRACYDRAFT_184776) | -
RXN-14971: succinate dehydrogenase | an electron-transfer quinone + succinate <=> an electron-transfer quinol + fumarate | cytosol | - | (FRACYDRAFT_271472) or (FRACYDRAFT_173934) or (FRACYDRAFT_237199) or (FRACYDRAFT_227880 and FRACYDRAFT_287448) or (FRACYDRAFT_196661) | -
ISOCITDEH-RXN: isocitrate dehydrogenase, NADP-dependent | D-threo-isocitrate + NADP+ <=> 2-oxoglutarate + CO2 + NADPH | cytosol | - | (FRACYDRAFT_168262) or (FRACYDRAFT_277597) | -